Folate transport and metabolism - Aeromonas media
KEGG pathway amed04981
Organism: Aeromonas media (Prokaryotes > Bacteria > other Gammaproteobacteria > Aeromonas)
The steps and any description are KEGG's general ones. This genome's genes are matched to them by orthology.
Only part of this genome's gene assignments is listed here.
Class: Organismal Systems > Digestive system

Genes
- B224_0750: dihydrofolate reductase [K00287; EC 1.5.1.3]
- B224_6020: 5-methyltetrahydrofolate--homocysteine methyltransferase [K00548; EC 2.1.1.13]
- B224_4565: thymidylate synthase [K00560; EC 2.1.1.45]
- B224_0815: glycine hydroxymethyltransferase [K00600; EC 2.1.2.1]
- B224_3017: 5-formyltetrahydrofolate cyclo-ligase [K01934; EC 6.3.3.2]
